Polypeptide chain elongation in Coleophoma cylindrospora

Class: Protein biosynthesis. Proteins placed by automatic annotation (unreviewed entries).

Member. Genes: BP6252_08389 (A0A3D8R5Q1)
  ATP + H2O = ADP + phosphate + H(+) [RHEA:13065]
Other members. Genes: MEF1 (BP6252_07277, A0A3D8RHC2)
